Pathway: One carbon pool by folate - Streptomyces sediminicola SCSIO 75703
KEGG pathway ssel00670
Organism: Streptomyces sediminicola SCSIO 75703
The steps and any description are KEGG's general ones. This genome's genes are matched to them by orthology.
Only part of this genome's gene assignments is listed here.
Class: Metabolism > Metabolism of cofactors and vitamins

Cysteine biosynthesis, homocysteine + serine => cysteine (module M00338, complete in this genome):
(1) L-Serine + L-Homocysteine => L-Cystathionine. L-Serine + L-Homocysteine <=> L-Cystathionine + H2O (R01290, EC 4.2.1.22). Catalysed by cystathionine beta-synthase: VM636_18455.
(2) L-Cystathionine => L-Cysteine. L-Cystathionine + H2O <=> L-Cysteine + Ammonia + 2-Oxobutanoate (R01001, EC 4.4.1.1). Catalysed by cystathionine gamma-lyase: VM636_15475.

Methionine degradation (module M00035, partly present):
(1) L-Methionine => S-Adenosyl-L-methionine. Orthophosphate + Diphosphate + S-Adenosyl-L-methionine <=> ATP + L-Methionine + H2O (R00177, EC 2.5.1.6). Catalysed by S-adenosylmethionine synthetase: metK (VM636_25235).
(2) S-Adenosyl-L-methionine => S-Adenosyl-L-homocysteine. Reaction R04858.
(3) S-Adenosyl-L-homocysteine => L-Homocysteine. S-Adenosyl-L-homocysteine + H2O <=> Adenosine + L-Homocysteine (R00192, EC 3.13.2.1). Catalysed by adenosylhomocysteinase: ahcY (VM636_18745).
(4) L-Serine + L-Homocysteine => L-Cystathionine. Reaction R01290 (VM636_18455), as in step 1 of module M00338.

Further reactions:
Tetrahydrofolate <=> 5,10-Methylenetetrahydrofolate. [Protein]-S8-aminomethyldihydrolipoyllysine + Tetrahydrofolate <=> Dihydrolipoylprotein + 5,10-Methylenetetrahydrofolate + Ammonia (R04125, EC 2.1.2.10). Catalysed by glycine cleavage system T protein (aminomethyltransferase): gcvT (VM636_09100).
5,10-Methylenetetrahydrofolate <=> Tetrahydrofolate. 5,10-Methylenetetrahydrofolate + dUMP + NADPH + H+ <=> Tetrahydrofolate + dTMP + NADP+ (R06613, EC 2.1.1.148). Catalysed by thymidylate synthase (FAD): thyX (VM636_07995).
5,10-Methenyltetrahydrofolate => Folinic acid. Folinic acid <=> 5,10-Methenyltetrahydrofolate + H2O (R02300, EC 2.1.2.10). Catalysed by glycine cleavage system T protein (aminomethyltransferase): gcvT.
10-Formyltetrahydrofolate => Tetrahydrofolate. 10-Formyltetrahydrofolate + H2O <=> Formate + Tetrahydrofolate (R00944, EC 3.5.1.10). Catalysed by formyltetrahydrofolate deformylase: purU (VM636_02230), purU (VM636_17330).
10-Formyltetrahydrofolate <=> Tetrahydrofolate. 10-Formyltetrahydrofolate + 1-(5'-Phosphoribosyl)-5-amino-4-imidazolecarboxamide <=> Tetrahydrofolate + 1-(5'-Phosphoribosyl)-5-formamido-4-imidazolecarboxamide (R04560, EC 2.1.2.3). Catalysed by phosphoribosylaminoimidazolecarboxamide formyltransferase / IMP cyclohydrolase: purH (VM636_11665).
L-Homocysteine => L-Methionine. S-Methyl-L-methionine + L-Homocysteine <=> 2 L-Methionine (R11063, EC 2.1.1.10). Catalysed by homocysteine S-methyltransferase: mmuM (VM636_05145).

Other genes on the map:
lpdA (VM636_22120): dihydrolipoyl dehydrogenase [K00382; EC 1.8.1.4]

Modules complete in this genome:
Cysteine biosynthesis, homocysteine + serine => cysteine (M00338)
